Tetrahydrofolate biosynthesis in Xanthomonas theicola

Class: Cofactor biosynthesis. Proteins placed by automatic annotation (unreviewed entries).

Sub-pathway: 2-amino-4-hydroxy-6-hydroxymethyl-7,8-dihydropteridine diphosphate from 7,8-dihydroneopterin triphosphate
Step 3 of 4: dihydroneopterin aldolase (EC 4.1.2.25); 7,8-dihydroneopterin epimerase (EC 5.1.99.8). Genes: folB (XthCFBP4691_13560, A0A2S6ZD80)
  7,8-dihydroneopterin = 6-hydroxymethyl-7,8-dihydropterin + glycolaldehyde [RHEA:10540]
  7,8-dihydroneopterin = 7,8-dihydromonapterin [RHEA:45328]

Sub-pathway: 7,8-dihydrofolate from 2-amino-4-hydroxy-6-hydroxymethyl-7,8-dihydropteridine diphosphate and 4-aminobenzoate
Step 1 of 2: dihydropteroate synthase (EC 2.5.1.15). Genes: folP (XthCFBP4691_00890, A0A2S6ZLQ6)
  (7,8-dihydropterin-6-yl)methyl diphosphate + 4-aminobenzoate = 7,8-dihydropteroate + diphosphate [RHEA:19949]
Step 2 of 2: tetrahydrofolate synthase (EC 6.3.2.17); dihydrofolate synthase (EC 6.3.2.12). Genes: XthCFBP4691_05940 (A0A2S6ZI19)
  (6S)-5,6,7,8-tetrahydrofolyl-(gamma-L-Glu)(n) + L-glutamate + ATP = (6S)-5,6,7,8-tetrahydrofolyl-(gamma-L-Glu)(n+1) + ADP + phosphate + H(+) [RHEA:10580]
  7,8-dihydropteroate + L-glutamate + ATP = 7,8-dihydrofolate + ADP + phosphate + H(+) [RHEA:23584]
  (6R)-5,10-methylenetetrahydrofolyl-(gamma-L-Glu)(n) + L-glutamate + ATP = (6R)-5,10-methylenetetrahydrofolyl-(gamma-L-Glu)(n+1) + ADP + phosphate + H(+) [RHEA:51912]
  10-formyltetrahydrofolyl-(gamma-L-Glu)(n) + L-glutamate + ATP = 10-formyltetrahydrofolyl-(gamma-L-Glu)(n+1) + ADP + phosphate + H(+) [RHEA:51904]

Sub-pathway: 5,6,7,8-tetrahydrofolate from 7,8-dihydrofolate
Step 1 of 1: dihydrofolate reductase (EC 1.5.1.3). Genes: XthCFBP4691_10695 (A0A2S6ZF45)
  (6S)-5,6,7,8-tetrahydrofolate + NADP(+) = 7,8-dihydrofolate + NADPH + H(+) [RHEA:15009]

Not placed at a step:
Other members. Genes: folK (XthCFBP4691_16045, A0A2S6ZBV0), folK (XthCFBP4691_03895, A0A2S6ZJR4)
